MapMan bin: External stimuli response > damage > Pep-elicitor peptide receptor kinase (PEPR)
Species: Acer truncatum
Database: MapMan bin assignment (PLAZA 5.0)
Identifier: 26.8.2
Parent bin: External stimuli response > damage

Genes assigned to this bin (1):
- Atru.chr1.2777
